Vitamin B6 metabolism - Janibacter cremeus
KEGG pathway jcr00750
Organism: Janibacter cremeus (Prokaryotes > Bacteria > Actinomycetota > Janibacter)
The steps and any description are KEGG's general ones. This genome's genes are matched to them by orthology.
Class: Metabolism > Metabolism of cofactors and vitamins

Reactions
- 2-Oxo-3-hydroxy-4-phosphobutanoate <=> O-Phospho-4-hydroxy-L-threonine. O-Phospho-4-hydroxy-L-threonine + 2-Oxoglutarate <=> 2-Oxo-3-hydroxy-4-phosphobutanoate + L-Glutamate (R05085, EC 2.6.1.52). Catalysed by phosphoserine aminotransferase: serC (O9K63_14490).
- Pyridoxine phosphate => Pyridoxal phosphate. Pyridoxine phosphate + Oxygen <=> Hydrogen peroxide + Pyridoxal phosphate (R00278, EC 1.4.3.5). Catalysed by pyridoxamine 5'-phosphate oxidase: pdxH (O9K63_14515).
- D-Ribose 5-phosphate + D-Glyceraldehyde 3-phosphate + L-Glutamine => Pyridoxal phosphate. D-Ribose 5-phosphate + D-Glyceraldehyde 3-phosphate + L-Glutamine <=> Pyridoxal phosphate + L-Glutamate + 3 H2O + Orthophosphate (R10089, EC 4.3.3.6). Catalysed by pyridoxal 5'-phosphate synthase pdxS subunit: pdxS (O9K63_04305); pyridoxal 5'-phosphate synthase pdxT subunit: pdxT (O9K63_04320).
- O-Phospho-4-hydroxy-L-threonine => 4-Hydroxy-L-threonine. O-Phospho-4-hydroxy-L-threonine + H2O <=> 4-Hydroxy-L-threonine + Orthophosphate (R05086, EC 4.2.3.1). Catalysed by threonine synthase: thrC (O9K63_00620).
- Pyridoxal => Pyridoxal phosphate. ATP + Pyridoxal <=> ADP + Pyridoxal phosphate (R00174, EC 2.7.1.35). Catalysed by pyridoxine kinase: pdxY (O9K63_01940).
- Pyridoxine <=> Pyridoxal. Pyridoxine + Oxygen <=> Pyridoxal + Hydrogen peroxide (R01711, EC 1.4.3.5). Catalysed by pyridoxamine 5'-phosphate oxidase: pdxH.
- Pyridoxine => Pyridoxine phosphate. ATP + Pyridoxine <=> ADP + Pyridoxine phosphate (R01909, EC 2.7.1.35). Catalysed by pyridoxine kinase: pdxY.
- Pyridoxamine phosphate => Pyridoxal phosphate. Pyridoxamine phosphate + H2O + Oxygen <=> Pyridoxal phosphate + Ammonia + Hydrogen peroxide (R00277, EC 1.4.3.5). Catalysed by pyridoxamine 5'-phosphate oxidase: pdxH.
- Pyridoxamine <=> Pyridoxal. Pyridoxamine + H2O + Oxygen <=> Pyridoxal + Ammonia + Hydrogen peroxide (R01710, EC 1.4.3.5). Catalysed by pyridoxamine 5'-phosphate oxidase: pdxH.
- Pyridoxamine => Pyridoxamine phosphate. ATP + Pyridoxamine <=> ADP + Pyridoxamine phosphate (R02493, EC 2.7.1.35). Catalysed by pyridoxine kinase: pdxY.

Compounds on the reference map, across all species
Pyridoxal phosphate; L-Glutamine; D-Ribose 5-phosphate; D-Glyceraldehyde 3-phosphate; Succinate semialdehyde; Pyridoxal; Glycolaldehyde; D-Erythrose 4-phosphate; Pyridoxine; Pyridoxamine; Pyridoxine phosphate; Pyridoxamine phosphate; 4-Pyridoxate; 4-Pyridoxolactone; 2-(Acetamidomethylene)succinate; 3-Hydroxy-2-methylpyridine-5-carboxylate; 4-Phospho-D-erythronate; 2-(Hydroxymethyl)-4-oxobutanoate; 3-Hydroxy-2-methylpyridine-4,5-dicarboxylate; 2-(Hydroxymethyl)-3-(acetamidomethylene)succinate; 3-Hydroxy-4-hydroxymethyl-2-methylpyridine-5-carboxylate; 2-Methyl-3-hydroxy-5-formylpyridine-4-carboxylate; Isopyridoxal; 5-Pyridoxolactone; 2-Oxo-3-hydroxy-4-phosphobutanoate; O-Phospho-4-hydroxy-L-threonine; 4-Hydroxy-L-threonine; 2-Amino-3-oxo-4-phosphonooxybutyrate; 3-Amino-2-oxopropyl phosphate

Modules complete in this genome
- Pyridoxal phosphate biosynthesis, R5P + glyceraldehyde-3P + glutamine => pyridoxal-P (M00916)

Related pathways
- Glycolysis / Gluconeogenesis; Pentose phosphate pathway; Glyoxylate and dicarboxylate metabolism; Butanoate metabolism; Thiamine metabolism
